Pathway: Pentose and glucuronate interconversions - Pseudomonas viridinivis
KEGG pathway pvii00040
Organism: Pseudomonas viridinivis (Prokaryotes > Bacteria > other Gammaproteobacteria > Pseudomonas)
Projected from a reference pathway through KEGG orthologs, so not all of it need apply to this organism.
Only part of this genome's gene assignments is listed here.
Class: Metabolism > Carbohydrate metabolism

## Reactions
* D-Xylulose <=> D-Xylulose 5-phosphate. ATP + D-Xylulose <=> ADP + D-Xylulose 5-phosphate (R01639, EC 2.7.1.17). Catalysed by xylulokinase: xylB (AABC73_15935).
